# O-Antigen nucleotide sugar biosynthesis - Ectopseudomonas mendocina ymp
KEGG pathway pmy00541
Organism: Ectopseudomonas mendocina ymp (Prokaryotes > Bacteria > other Gammaproteobacteria > Ectopseudomonas)
The steps and any description are KEGG's general ones. This genome's genes are matched to them by orthology.
Class: Metabolism > Glycan biosynthesis and metabolism

## dTDP-L-Rha biosynthesis, Glc-1P => dTDP-L-Rha (module M00793, complete in this genome)
Step 1: D-Glucose 1-phosphate => dTDP-glucose. dTTP + D-Glucose 1-phosphate <=> Diphosphate + dTDP-glucose (R02328, EC 2.7.7.24). Catalysed by glucose-1-phosphate thymidylyltransferase: Pmen_4290.
Step 2: dTDP-glucose => dTDP-4-oxo-6-deoxy-D-glucose. dTDP-glucose <=> dTDP-4-oxo-6-deoxy-D-glucose + H2O (R06513, EC 4.2.1.46). Catalysed by dTDP-glucose 4,6-dehydratase: Pmen_4289.
Step 3: dTDP-4-oxo-6-deoxy-D-glucose <=> dTDP-4-dehydro-beta-L-rhamnose (R06514, EC 5.1.3.13). Catalysed by dTDP-4-dehydrorhamnose 3,5-epimerase: Pmen_4291.
Step 4: dTDP-4-dehydro-beta-L-rhamnose => dTDP-L-rhamnose. dTDP-L-rhamnose + NADP+ <=> dTDP-4-dehydro-beta-L-rhamnose + NADPH + H+ (R02777, EC 1.1.1.133). Catalysed by dTDP-4-dehydrorhamnose reductase: Pmen_4292, Pmen_1870, Pmen_3875.

## UDP-QuiNAc biosynthesis, UDP-GlcNAc => UDP-QuiNAc (module M01009, complete in this genome)
Step 1: UDP-N-acetyl-alpha-D-glucosamine => UDP-2-acetamido-4-dehydro-2,6-dideoxyglucose. UDP-N-acetyl-alpha-D-glucosamine <=> UDP-2-acetamido-4-dehydro-2,6-dideoxyglucose + H2O (R10266, EC 4.2.1.135). Catalysed by UDP-N-acetylglucosamine 4,6-dehydratase: Pmen_1878.
Step 2: UDP-2-acetamido-4-dehydro-2,6-dideoxyglucose => UDP-2-acetamido-2,6-dideoxy-alpha-D-glucose. UDP-2-acetamido-4-dehydro-2,6-dideoxyglucose + NADPH + H+ <=> UDP-2-acetamido-2,6-dideoxy-alpha-D-glucose + NADP+ (R12556, EC 1.1.1.426). Catalysed by UDP-N-acetyl-alpha-D-quinovosamine dehydrogenase: Pmen_1874. Alternatively: UDP-2-acetamido-4-dehydro-2,6-dideoxyglucose + NADH + H+ <=> UDP-2-acetamido-2,6-dideoxy-alpha-D-glucose + NAD+ (R12760, EC 1.1.1.426). Catalysed by UDP-N-acetyl-alpha-D-quinovosamine dehydrogenase: Pmen_1874.

## UDP-ManNAc3NAcA biosynthesis, UDP-GlcNAc => UDP-ManNAc3NAcA (module M01035, partly present)
Step 1: UDP-N-acetyl-alpha-D-glucosamine => UDP-N-acetyl-2-amino-2-deoxy-D-glucuronate. UDP-N-acetyl-alpha-D-glucosamine + 2 NAD+ + H2O <=> UDP-N-acetyl-2-amino-2-deoxy-D-glucuronate + 2 NADH + 2 H+ (R00421, EC 1.1.1.136). Catalysed by UDP-N-acetyl-D-glucosamine dehydrogenase: Pmen_1857.
Step 2: UDP-N-acetyl-2-amino-2-deoxy-D-glucuronate => UDP-2-acetamido-2-deoxy-alpha-D-ribo-hex-3-uluronate. UDP-N-acetyl-2-amino-2-deoxy-D-glucuronate + NAD+ <=> UDP-2-acetamido-2-deoxy-alpha-D-ribo-hex-3-uluronate + NADH + H+ (R10140, EC 1.1.1.335). Catalysed by UDP-N-acetyl-2-amino-2-deoxyglucuronate dehydrogenase: Pmen_1858.
Step 3: UDP-2-acetamido-2-deoxy-alpha-D-ribo-hex-3-uluronate => UDP-2-acetamido-3-amino-2,3-dideoxy-alpha-D-glucuronate. UDP-2-acetamido-2-deoxy-alpha-D-ribo-hex-3-uluronate + L-Glutamate <=> UDP-2-acetamido-3-amino-2,3-dideoxy-alpha-D-glucuronate + 2-Oxoglutarate (R10141, EC 2.6.1.98). Catalysed by UDP-2-acetamido-2-deoxy-ribo-hexuluronate aminotransferase: Pmen_1860.
Step 4: UDP-2-acetamido-3-amino-2,3-dideoxy-alpha-D-glucuronate => UDP-2,3-diacetamido-2,3-dideoxy-alpha-D-glucuronate. Acetyl-CoA + UDP-2-acetamido-3-amino-2,3-dideoxy-alpha-D-glucuronate <=> CoA + UDP-2,3-diacetamido-2,3-dideoxy-alpha-D-glucuronate (R10100, EC 2.3.1.201). Catalysed by UDP-2-acetamido-3-amino-2,3-dideoxy-glucuronate N-acetyltransferase: Pmen_1859.
Step 5: UDP-2,3-diacetamido-2,3-dideoxy-alpha-D-glucuronate => UDP-2,3-diacetamido-2,3-dideoxy-alpha-D-mannuronate. Reaction R09600. No gene is listed for this step.

## UDP-L-FucNAc biosynthesis, UDP-GlcNAc => UDP-L-FucNAc (module M00923, partly present)
Step 1: UDP-N-acetyl-alpha-D-glucosamine => UDP-2-acetamido-2,6-dideoxy-beta-L-arabino-hexos-4-ulose. UDP-N-acetyl-alpha-D-glucosamine <=> UDP-2-acetamido-2,6-dideoxy-beta-L-arabino-hexos-4-ulose + H2O (R09697, EC 4.2.1.115). Catalysed by UDP-N-acetylglucosamine 4,6-dehydratase: Pmen_1872.
Step 2: UDP-2-acetamido-2,6-dideoxy-beta-L-arabino-hexos-4-ulose => UDP-2-acetamido-2,6-dideoxy-beta-L-lyxo-4-hexulose. Reaction R12553. No gene is listed for this step.
Step 3: UDP-2-acetamido-2,6-dideoxy-beta-L-lyxo-4-hexulose => UDP-2-acetamido-2,6-dideoxy-beta-L-talose. Reaction R12552. No gene is listed for this step.
Step 4: UDP-2-acetamido-2,6-dideoxy-beta-L-talose <=> UDP-N-acetyl-beta-L-fucosamine (R10676, EC 5.1.3.28). Catalysed by UDP-N-acetyl-L-fucosamine synthase: Pmen_1873.

## Further reactions
UDP-glucose => UDP-glucuronate. UDP-glucose + H2O + 2 NAD+ <=> UDP-glucuronate + 2 NADH + 2 H+ (R00286, EC 1.1.1.22). Catalysed by UDPglucose 6-dehydrogenase: Pmen_2354.
CDP-4-dehydro-6-deoxy-D-glucose => CDP-4-dehydro-3,6-dideoxy-D-glucose. CDP-4-dehydro-3,6-dideoxy-D-glucose + NAD+ + H2O <=> CDP-4-dehydro-6-deoxy-D-glucose + NADH + H+ (R03391, EC 1.17.1.1). Catalysed by CDP-4-dehydro-6-deoxyglucose reductase, E3: Pmen_0311.
CDP-4-dehydro-6-deoxy-D-glucose => CDP-4-dehydro-3,6-dideoxy-D-glucose. CDP-4-dehydro-3,6-dideoxy-D-glucose + NADP+ + H2O <=> CDP-4-dehydro-6-deoxy-D-glucose + NADPH + H+ (R03392, EC 1.17.1.1). Catalysed by CDP-4-dehydro-6-deoxyglucose reductase, E3: Pmen_0311.
UDP-N-acetyl-alpha-D-glucosamine <=> UDP-N-acetyl-D-mannosamine (R00420, EC 5.1.3.14). Catalysed by UDP-N-acetylglucosamine 2-epimerase (non-hydrolysing): Pmen_1709, Pmen_1873.
D-Mannose 1-phosphate <=> GDP-mannose. GTP + D-Mannose 1-phosphate <=> Diphosphate + GDP-mannose (R00885, EC 2.7.7.13). Catalysed by mannose-1-phosphate guanylyltransferase / mannose-6-phosphate isomerase: Pmen_1020, Pmen_1677, Pmen_4287.
D-Glucose 1-phosphate <=> UDP-glucose. UTP + D-Glucose 1-phosphate <=> Diphosphate + UDP-glucose (R00289, EC 2.7.7.9). Catalysed by UTP--glucose-1-phosphate uridylyltransferase: Pmen_2353, Pmen_2307.
N-Acetyl-alpha-D-glucosamine 1-phosphate => UDP-N-acetyl-alpha-D-glucosamine. UTP + N-Acetyl-alpha-D-glucosamine 1-phosphate <=> Diphosphate + UDP-N-acetyl-alpha-D-glucosamine (R00416, EC 2.7.7.23). Catalysed by bifunctional UDP-N-acetylglucosamine pyrophosphorylase / glucosamine-1-phosphate N-acetyltransferase: Pmen_4605.

## Other genes on the map
Pmen_3874: NAD-dependent epimerase/dehydratase [K01784; EC 5.1.3.2]
Pmen_2339: UDP-galactose 4-epimerase [K01784; EC 5.1.3.2]
Pmen_0076: NAD-dependent epimerase/dehydratase [K01784; EC 5.1.3.2]
Pmen_2341: UDP-galactopyranose mutase [K01854; EC 5.4.99.9]

## Modules complete in this genome
CMP-KDO biosynthesis, ribulose-5P => CMP-KDO (M00063)
dTDP-L-Rha biosynthesis, Glc-1P => dTDP-L-Rha (M00793)
UDP-QuiNAc biosynthesis, UDP-GlcNAc => UDP-QuiNAc (M01009)
